# Cellular respiration > oxidative phosphorylation > NADH dehydrogenase complex > non-core modules > alpha subcomplex > component NDUFA7

Organism: Zoysia japonica ssp. nagirizaki
Source: MapMan bin assignment (PLAZA 5.0)

Genes assigned to this bin (2):
- Zjn_sc00009.1.g11010.1.am.mk
- Zjn_sc00040.1.g00730.1.am.mkhc

Identifier: 2.4.1.4.1.6
Parent bin: Cellular respiration > oxidative phosphorylation > NADH dehydrogenase complex > non-core modules > alpha subcomplex
